Organism: Homo sapiens

Predicted complexes listed under this subunit:
- SPANXN2, [this subunit] [hu.MAP3]

Subunit: GTF3C6